A KEGG organism pathway
Organism: Francisella salimarina (Prokaryotes > Bacteria > other Gammaproteobacteria > Francisella)
Genes are placed on KEGG's reference pathway by orthology. The organism may not use every step.

[Reaction sequence 1]
Step 1: Acetyl-CoA <=> Acetyl phosphate. Acetyl-CoA + Orthophosphate <=> CoA + Acetyl phosphate (R00230, EC 2.3.1.8). Catalysed by phosphate acetyltransferase: pta (KQR59_00580).
Step 2: Acetyl phosphate <=> Acetate. ATP + Acetate <=> ADP + Acetyl phosphate (R00315, EC 2.7.2.1). Catalysed by acetate kinase: KQR59_00575.

[Further reactions]
L-Cysteate => Taurine. L-Cysteate <=> Taurine + CO2 (R01682, EC 4.1.1.15). Catalysed by glutamate decarboxylase: KQR59_08945.
2-Oxoglutarate + Taurine => L-Glutamate + Sulfoacetaldehyde. Taurine + 2-Oxoglutarate <=> Sulfoacetaldehyde + L-Glutamate (R01684, EC 2.6.1.55). Catalysed by taurine---2-oxoglutarate transaminase: KQR59_03275.
Taurine => 5-L-Glutamyl-taurine. (5-L-Glutamyl)-peptide + Taurine <=> Peptide + 5-L-Glutamyl-taurine (R01687, EC 2.3.2.2). Catalysed by gamma-glutamyltranspeptidase / glutathione hydrolase: ggt (KQR59_05800).
3-Sulfino-L-alanine => Hypotaurine. 3-Sulfino-L-alanine <=> Hypotaurine + CO2 (R02466, EC 4.1.1.15). Catalysed by glutamate decarboxylase: KQR59_08945.

The pathway described above: Taurine and hypotaurine metabolism - Francisella salimarina
KEGG pathway fsr00430
Class: Metabolism > Metabolism of other amino acids

[Modules complete in this genome]
Phosphate acetyltransferase-acetate kinase pathway, acetyl-CoA => acetate (M00579)
